Aminoacyl-tRNA biosynthesis in Korarchaeum cryptofilum (strain OPF8)
Subsystem of Path2Models BMID000000140267, a genome-scale metabolic model of Korarchaeum cryptofilum (strain OPF8). It holds 25 reactions and 45 genes.
The model assigns no subsystems; reactions are grouped by the KEGG pathway of their KEGG reaction, so a group may be only a fragment of its pathway. Arrows are two-way because the pipeline did not curate directions.

1. L-Cysteine:tRNA(Cys) ligase (AMP-forming), EC 6.1.1.16
   H(+) + ATP + L-cysteine zwitterion + tRNA(Cys) <=> diphosphate(3-) + AMP + L-cysteinyl-tRNA(Cys)  (intracellular)
   Genes: KCR_RS03115 [Kcr_0608] or cysS [Kcr_0947] or MetaCyc_GH12_947_MONOMER
   KEGG R03650

2. L-glutamate:tRNA(Glu) ligase (AMP-forming), EC 6.1.1.17, 6.1.1.24
   ATP + L-glutamate + tRNA(Glu) <=> diphosphate(3-) + AMP + L-glutamyl-tRNA(Glu)  (intracellular)
   Genes: KCR_RS05555 [Kcr_1075] or MetaCyc_GH12_1079_MONOMER
   KEGG R05578

3. Glu-tRNA(Gln):L-glutamine amido-ligase(ADP-forming), EC 6.3.5.7
   H2O + ATP + L-glutamine zwitterion + L-glutamyl-tRNA(Glu) <=> 2 H(+) + ADP + L-glutamate + Gln-tRNA(Gln) + phosphate  (intracellular)
   Genes: gatD [Kcr_1178] or gatE [Kcr_1179] or MetaCyc_GH12_1183_MONOMER or MetaCyc_GH12_1184_MONOMER
   KEGG R03905

4. L-Glutamine:tRNA(Gln) ligase (AMP-forming), EC 6.1.1.18
   H(+) + diphosphate(3-) + AMP + Gln-tRNA(Gln) <=> ATP + L-glutamine zwitterion + tRNA(Gln)  (intracellular)
   Genes: MetaCyc_GH12_1079_MONOMER
   KEGG R03652

5. Asp-tRNA(Asn):L-glutamine amido-ligase (ADP-forming), EC 6.3.5.6
   H2O + ATP + L-glutamine zwitterion + L-aspartyl-tRNA(Asn) <=> 2 H(+) + ADP + L-glutamate + Asn-tRNA(Asn) + phosphate  (intracellular)
   Genes: MetaCyc_GH12_1183_MONOMER or MetaCyc_GH12_1184_MONOMER
   KEGG R04212

6. L-Asparagine:tRNA(Asn) ligase (AMP-forming), EC 6.1.1.22
   H(+) + diphosphate(3-) + AMP + Asn-tRNA(Asn) <=> L-asparagine zwitterion + ATP + tRNA(Asn)  (intracellular)
   Genes: KCR_RS00870 [Kcr_0166] or asnS [Kcr_1285] or MetaCyc_GH12_1295_MONOMER
   KEGG R03648

7. L-Aspartate:tRNAAsp ligase (AMP-forming), EC 6.1.1.-, 6.1.1.23
   ATP + L-aspartate(1-) + tRNA(Asn) <=> diphosphate(3-) + AMP + L-aspartyl-tRNA(Asn)  (intracellular)
   Genes: MetaCyc_GH12_1207_MONOMER
   KEGG R03647

8. L-Aspartate:tRNA(Asp) ligase (AMP-forming), EC 6.1.1.12, 6.1.1.23
   ATP + L-aspartate(1-) + tRNA(Asp) <=> diphosphate(3-) + AMP + L-aspartyl-tRNA(Asn)  (intracellular)
   Genes: aspS [Kcr_1200] or MetaCyc_GH12_1207_MONOMER
   KEGG R05577

9. L-Isoleucine:tRNA(Ile) ligase (AMP-forming), EC 6.1.1.5
   H(+) + diphosphate(3-) + AMP + L-isoleucyl-tRNA(Ile) <=> L-isoleucine zwitterion + ATP + tRNA(Ile)  (intracellular)
   Genes: ileS [Kcr_1199] or MetaCyc_GH12_1206_MONOMER
   KEGG R03656

10. L-Histidine:tRNA(His) ligase (AMP-forming), EC 6.1.1.21
   H(+) + diphosphate(3-) + AMP + L-histidyl-tRNA(His) <=> L-histidine zwitterion + ATP + tRNA(His)  (intracellular)
   Genes: hisS [Kcr_1247] or MetaCyc_GH12_1255_MONOMER
   KEGG R03655

11. L-Phenylalanine:tRNA(Ala) ligase (AMP-forming), EC 6.1.1.20
   H(+) + diphosphate(3-) + AMP + L-phenylalanyl-tRNA(Phe) <=> ATP + tRNA(Phe) + L-phenylalanine  (intracellular)
   Genes: pheS [Kcr_1603] or pheT [Kcr_1604] or MetaCyc_GH12_1645_MONOMER or MetaCyc_GH12_1644_MONOMER
   KEGG R03660

12. L-Arginine:tRNA(Arg) ligase (AMP-forming), EC 6.1.1.19
   2 H(+) + diphosphate(3-) + AMP + Arg-tRNA(Arg) <=> ATP + L-argininium(1+) + tRNA(Arg)  (intracellular)
   Genes: KCR_RS01115 [Kcr_0213] or MetaCyc_GH12_218_MONOMER
   KEGG R03646

13. glycine:tRNA(Gly) ligase (AMP-forming), EC 6.1.1.14
   H(+) + diphosphate(3-) + AMP + glycyl-tRNA(Gly) <=> glycine + ATP + tRNA(Gly)  (intracellular)
   Genes: KCR_RS06375 [Kcr_1236] or MetaCyc_GH12_1243_MONOMER
   KEGG R03654

14. L-Methionine:tRNAMet ligase (AMP-forming), EC 6.1.1.10
   H(+) + diphosphate(3-) + AMP + Met-tRNA(Met) <=> ATP + L-methionine zwitterion + tRNA(Met)  (intracellular)
   Genes: metG [Kcr_0066] or MetaCyc_GH12_69_MONOMER
   KEGG R03659

15. L-Valine:tRNAVal ligase (AMP-forming), EC 6.1.1.9
   H(+) + diphosphate(3-) + AMP + L-valyl-tRNA(Val) <=> L-valine zwitterion + ATP + tRNA(Val)  (intracellular)
   Genes: KCR_RS07255 [Kcr_1389] or MetaCyc_GH12_1414_MONOMER
   KEGG R03665

16. L-Alanine:tRNA(Ala) ligase (AMP-forming), EC 6.1.1.7
   H(+) + diphosphate(3-) + AMP + Ala-tRNA(Ala) <=> ATP + L-alanine zwitterion + tRNA(Ala)  (intracellular)
   Genes: alaS [Kcr_1545] or MetaCyc_GH12_1584_MONOMER
   KEGG R03038

17. L-Lysine:tRNALys ligase (AMP-forming), EC 6.1.1.6
   H(+) + ATP + L-lysinium(1+) + MNXM95609 <=> diphosphate(3-) + AMP + L-lysyl-tRNA(Lys)  (intracellular)
   Genes: lysS [Kcr_1312] or MetaCyc_GH12_1323_MONOMER
   KEGG R03658

18. L-Leucine:tRNA(Leu) ligase (AMP-forming), EC 6.1.1.4
   H(+) + diphosphate(3-) + AMP + Leu-tRNA(Leu) <=> L-leucine zwitterion + ATP + tRNA(Leu)  (intracellular)
   Genes: leuS [Kcr_0231] or MetaCyc_GH12_236_MONOMER
   KEGG R03657

19. L-Threonine:tRNA(Thr) ligase (AMP-forming), EC 6.1.1.3
   H(+) + diphosphate(3-) + AMP + L-threonyl-tRNA(Thr) <=> L-threonine zwitterion + ATP + tRNA(Thr)  (intracellular)
   Genes: thrS [Kcr_0938] or MetaCyc_GH12_938_MONOMER
   KEGG R03663

20. L-Tryptophan -tRNA(Trp) ligase (AMP-forming), EC 6.1.1.2
   H(+) + diphosphate(3-) + AMP + L-tryptophyl-tRNA(Trp) <=> ATP + tRNA(Trp) + L-tryptophan zwitterion  (intracellular)
   Genes: KCR_RS01575 [Kcr_0303] or MetaCyc_GH12_307_MONOMER
   KEGG R03664

21. L-Tyrosine:tRNA(Tyr) ligase (AMP-forming), EC 6.1.1.1
   H(+) + diphosphate(3-) + AMP + L-tyrosyl-tRNA(Tyr) <=> ATP + L-tyrosine zwitterion + tRNA(Tyr)  (intracellular)
   Genes: KCR_RS07025 [Kcr_1348] or MetaCyc_GH12_1370_MONOMER
   KEGG R02918

22. L-proline:tRNA(Pro) ligase (AMP-forming), EC 6.1.1.15
   H(+) + diphosphate(3-) + AMP + L-prolyl-tRNA(Pro) <=> L-proline + ATP + tRNA(Pro)  (intracellular)
   Genes: proS [Kcr_1195] or MetaCyc_GH12_1201_MONOMER
   KEGG R03661

23. L-serine:tRNASec ligase (AMP-forming), EC 6.1.1.11
   H(+) + ATP + L-serine + tRNA(Sec) <=> diphosphate(3-) + AMP + L-seryl-tRNA(Sec)  (intracellular)
   Genes: MetaCyc_GH12_943_MONOMER
   KEGG R08218

24. L-Serine:tRNA(Ser) ligase (AMP-forming), EC 6.1.1.11
   H(+) + diphosphate(3-) + AMP + L-seryl-tRNA(Ser) <=> ATP + L-serine + tRNA(Ser)  (intracellular)
   Genes: MetaCyc_GH12_943_MONOMER
   KEGG R03662

25. L-Glutamate:tRNA(Gln) ligase (AMP-forming), EC 6.1.1.24
   H(+) + ATP + tRNA(Gln) + L-glutamate <=> diphosphate(3-) + AMP + L-glutamyl-tRNA(Glu)  (intracellular)
   KEGG R03651

Genes: KCR_RS05555, MetaCyc_GH12_1079_MONOMER, ileS, MetaCyc_GH12_1206_MONOMER, KCR_RS00870, asnS, MetaCyc_GH12_1295_MONOMER, hisS, MetaCyc_GH12_1255_MONOMER, pheS, pheT, MetaCyc_GH12_1645_MONOMER, MetaCyc_GH12_1644_MONOMER, KCR_RS01115, MetaCyc_GH12_218_MONOMER, KCR_RS03115, cysS, MetaCyc_GH12_947_MONOMER, KCR_RS06375, MetaCyc_GH12_1243_MONOMER, aspS, MetaCyc_GH12_1207_MONOMER, metG, MetaCyc_GH12_69_MONOMER, KCR_RS07255, MetaCyc_GH12_1414_MONOMER, alaS, MetaCyc_GH12_1584_MONOMER, lysS, MetaCyc_GH12_1323_MONOMER, leuS, MetaCyc_GH12_236_MONOMER, thrS, MetaCyc_GH12_938_MONOMER, KCR_RS01575, MetaCyc_GH12_307_MONOMER, KCR_RS07025, MetaCyc_GH12_1370_MONOMER, proS, MetaCyc_GH12_1201_MONOMER, gatD, gatE, MetaCyc_GH12_1183_MONOMER, MetaCyc_GH12_1184_MONOMER, MetaCyc_GH12_943_MONOMER